EMBL GEMs Marininema halotolerans DSM 45789: Anaplerotic Reactions
Organism: Marininema halotolerans DSM 45789
6 reactions and 9 genes.
The model file names no subsystems; reactions are grouped by the subsystem or pathway that their identifiers have in BiGG, VMH, KEGG or MetaCyc, so a group may be only a fragment of its pathway.

- Isocitrate -> Glyoxylate + Succinate in the cytosol. Isocitrate lyase (EC 4.1.3.1), encoded by WP_091836317.1.
- Acetyl-CoA + Glyoxylate + H2O -> Coenzyme A + H+ + L-Malate in the cytosol. Malate synthase (EC 2.3.3.9), encoded by WP_091836315.1.
- L-Malate + Nicotinamide adenine dinucleotide phosphate -> CO2 + Nicotinamide adenine dinucleotide phosphate - reduced + Pyruvate in the cytosol. Malic enzyme (NADP) (EC 1.1.1.40), encoded by WP_091833437.1 or WP_091837082.1.
- H2O + Diphosphate -> H+ + 2 Phosphate in the cytosol. Inorganic diphosphatase (EC 3.6.1.1), encoded by WP_091833172.1 or WP_091836871.1 or WP_091839952.1.
- CO2 + H2O + Phosphoenolpyruvate -> H+ + Oxaloacetate + Phosphate in the cytosol. Phosphoenolpyruvate carboxylase (EC 4.1.1.31), encoded by WP_091838035.1.
- ATP + Oxaloacetate -> ADP + CO2 + Phosphoenolpyruvate in the cytosol. Phosphoenolpyruvate carboxykinase (EC 4.1.1.49), encoded by WP_091837329.1.